Clusters of the STRING functional association network
Organism: Pseudomonas poae RE*1-1-14
Each line gives the genes, then the name.

murI, AGE25081.1, AGE25338.1, AGE25652.1, AGE25986.1, glsA, AGE26479.1, AGE26545.1, AGE26546.1, AGE27989.1, AGE27990.1, aspA, AGE28193.1, glnA, gltB, gltD -> Nitrogen metabolism, and D-Glutamine and D-glutamate metabolism
murI, AGE25338.1, AGE25652.1, glsA, AGE26545.1, AGE26546.1, AGE27989.1, AGE27990.1, glnA, gltB, gltD -> Ammonia ligase activity, and Cobalamin binding
AGE25338.1, AGE25652.1, AGE27989.1, gltB, gltD -> Ammonia ligase activity, and 3 iron, 4 sulfur cluster binding
AGE24988.1, AGE26760.1, proB, proA, proC, pip, putA -> Proline biosynthetic process, and Peptidase S33
AGE24140.1, AGE24328.1, upp, AGE24330.1, pyrC-2, surE, purC, AGE24977.1, AGE25064.1, AGE25090.1, pyrF, AGE25382.1, AGE26044.1, AGE26316.1, folD, AGE26472.1, purF, AGE26498.1, ppnP, purM, purN, apt, pyrD, AGE26939.1, gcvH, gcvP, gcvT-2, purU, purT, purL, guaA, guaB, AGE27356.1, glyA, amn, purU-2, glyA-2, AGE27904.1, pyrB, pyrC, rdgB, AGE27945.1, thyA, gcvH-2, gcvT, xpt, pyrE, gmk, purK, purE, AGE28229.1, AGE28513.1, purA, purD, purH, AGE28863.1 -> Ribonucleoside monophosphate metabolic process, and Glycine metabolic process
AGE24140.1, AGE24328.1, upp, AGE24330.1, pyrC-2, surE, purC, AGE24977.1, AGE25064.1, AGE25090.1, pyrF, AGE25382.1, AGE26044.1, AGE26316.1, AGE26472.1, purF, ppnP, purM, purN, apt, pyrD, AGE26939.1, purL, guaA, guaB, amn, AGE27904.1, pyrB, pyrC, rdgB, xpt, pyrE, gmk, purK, purE, AGE28229.1, AGE28513.1, purA, purD, purH, AGE28863.1 -> Ribonucleoside monophosphate metabolic process, and Pyrimidine metabolism
AGE24140.1, AGE24328.1, upp, pyrC-2, purC, pyrF, AGE26044.1, AGE26316.1, purF, purM, purN, pyrD, purL, AGE27904.1, pyrB, pyrC, pyrE, purK, purE, AGE28229.1, purA, purD, purH -> Ribonucleoside monophosphate biosynthetic process
AGE24140.1, purC, AGE26316.1, purF, purM, purN, purL, purK, purE, purA, purD, purH -> De novo IMP biosynthetic process
purF, purM, purN, purL, purD, purH -> De novo IMP biosynthetic process
pyrC-2, pyrF, pyrD, AGE27904.1, pyrB, pyrC, pyrE, AGE28229.1 -> De novo UMP biosynthetic process, and Dihydroorotase activity
AGE24330.1, surE, AGE24977.1, AGE25064.1, AGE25090.1, AGE25382.1, AGE26472.1, ppnP, apt, guaA, guaB, amn, rdgB, xpt, gmk, AGE28513.1, AGE28863.1 -> Purine metabolism
AGE24330.1, surE, AGE25064.1, AGE25090.1, AGE25382.1, apt, guaA, guaB, rdgB, xpt, gmk -> Mixed, incl. Purine phosphoribosyltransferase activity, and 5-nucleotidase activity
AGE25382.1, guaA, guaB, rdgB, xpt -> GMP biosynthesis, and Purine salvage
AGE24977.1, AGE26472.1, ppnP, amn, AGE28513.1, AGE28863.1 -> Mixed, incl. AMP nucleosidase activity, and Adenine metabolic process
folD, gcvH, gcvP, gcvT-2, purU, purT, glyA, purU-2, glyA-2, gcvH-2, gcvT -> Glycine metabolic process, and Formyltetrahydrofolate deformylase
gcvH, gcvP, gcvT-2, glyA, gcvH-2, gcvT -> Glycine catabolic process
folD, purU, purT, purU-2, glyA-2 -> Formyltetrahydrofolate deformylase, and Tetrahydrofolate interconversion
secY, rplO, rpmD, rplR, rplF -> Large ribosomal subunit, and Peptide binding
pyrG, dcd, AGE25546.1, mazG, AGE26753.1, tmk, AGE27002.1, AGE27041.1, ndk, cyaA, AGE28118.1, cpdA -> Deoxyribonucleotide metabolic process, and RelA/SpoT
AGE25546.1, tmk, AGE27002.1, AGE27041.1, ndk -> Ribonucleoside-diphosphate reductase complex, and GTP metabolic process
mazG, AGE26753.1, cyaA, AGE28118.1, cpdA -> RelA/SpoT, and Cyclase activity
AGE24138.1, AGE24139.1, AGE24141.1, AGE24142.1, AGE24143.1 -> Mixed, incl. Adenylate kinase activity, and NUDIX domain
hisG, hisD, hisC, hmgA, fahA, maiA, AGE24899.1, AGE25002.1, hisC-2, aroA, AGE25310.1, hppD, AGE25780.1, aroA-2, AGE26154.1, trpF, AGE26518.1, aroC, phhA, phhB, AGE26711.1, pabB, AGE26981.1, AGE27042.1, AGE27334.1, aroQ, aroE-2, AGE27512.1, trpC, trpD, AGE27697.1, trpE, dadA, AGE27943.1, AGE27944.1, dadA-2, aroE, trpA, trpB, AGE28559.1, hisB, hisH, AGE28562.1, hisA, hisF, AGE28565.1, AGE28578.1, hisE, hisI, aroK, aroB, hisZ, aroQ-2 -> Phenylalanine, tyrosine and tryptophan biosynthesis, and Histidine biosynthesis
hmgA, fahA, maiA, AGE24899.1, AGE25002.1, hisC-2, aroA, AGE25310.1, hppD, AGE25780.1, aroA-2, AGE26154.1, trpF, AGE26518.1, aroC, phhA, phhB, AGE26711.1, pabB, AGE26981.1, AGE27334.1, aroQ, aroE-2, AGE27512.1, trpC, trpD, AGE27697.1, trpE, dadA, dadA-2, aroE, trpA, trpB, AGE28578.1, aroK, aroB, aroQ-2 -> Aromatic amino acid family metabolic process, and D-amino acid dehydrogenase DadA
AGE25310.1, aroA-2, AGE26154.1, trpF, aroC, pabB, AGE26981.1, aroQ, aroE-2, trpC, trpD, AGE27697.1, trpE, aroE, trpA, trpB, aroK, aroB, aroQ-2 -> Aromatic amino acid biosynthesis, and Para-aminobenzoic acid metabolic process
AGE25310.1, aroA-2, AGE26154.1, aroC, aroQ, aroE-2, aroE, aroK, aroB, aroQ-2 -> Chorismate biosynthetic process
AGE25310.1, aroQ, aroE-2, aroE, aroQ-2 -> Shikimate dehydrogenase family, and Dehydroquinase class II
trpF, trpC, trpD, AGE27697.1, trpA, trpB -> Tryptophan metabolic process
hmgA, fahA, maiA, AGE24899.1, AGE25002.1, hisC-2, aroA, hppD, AGE25780.1, AGE26518.1, phhA, phhB, AGE26711.1, AGE27334.1, AGE27512.1, dadA, dadA-2, AGE28578.1 -> L-phenylalanine metabolic process, and Novobiocin biosynthesis
AGE25002.1, hisC-2, aroA, hppD, AGE25780.1, AGE26518.1, phhA, phhB, AGE26711.1, AGE27334.1, AGE27512.1, dadA, dadA-2 -> Mixed, incl. Novobiocin biosynthesis, and D-amino acid dehydrogenase DadA
AGE25002.1, hisC-2, aroA, AGE25780.1, AGE27334.1 -> Novobiocin biosynthesis, and Chorismate mutase type II
rpsB, rpsD, rpsK, rpsM, rpsE, rpsH, rpsN, rpsQ, rpsC, rpsS, rpsJ, rpsG, rpsL -> Small ribosomal subunit, and rRNA-binding
hppD, AGE26518.1, AGE27512.1, dadA, dadA-2 -> D-amino acid dehydrogenase DadA, and 4-hydroxyphenylpyruvate dioxygenase, N-terminal
hisG, hisD, hisC, AGE27042.1, AGE27943.1, AGE27944.1, AGE28559.1, hisB, hisH, AGE28562.1, hisA, hisF, AGE28565.1, hisE, hisI, hisZ -> Histidine biosynthesis, and HAD-superfamily hydrolase, subfamily IB, SerB1-like
hisG, hisD, hisC, AGE27042.1, hisB, hisH, hisA, hisF, hisE, hisI, hisZ -> Histidine biosynthesis
hisB, hisH, hisA, hisF, hisE, hisI -> Histidine biosynthesis
rpsD, rpsM, rpsE, rpsH, rpsQ, rpsC, rpsS -> Mixed, incl. Small ribosomal subunit, and K Homology domain, type 2
dusA, AGE24963.1, AGE25061.1, AGE25074.1, AGE25354.1 -> 3-deoxy-7-phosphoheptulonate synthase activity, and Chorismate mutase activity
ipk, AGE24208.1, ispH, coaE, adk, dxr, ispD, ispF, AGE24816.1, AGE25063.1, AGE25873.1, AGE26964.1, ribH-2, AGE27168.1, AGE27172.1, xseA, ispG, AGE27371.1, panB, panC, AGE27539.1, thiE, xseB, AGE27599.1, dxs, AGE27602.1, AGE27603.1, AGE27604.1, ribA, thiL, nusB, ribH, ribB, AGE27611.1, ribD, nrdR, AGE27614.1, AGE27615.1, AGE27679.1, coaX, birA, thiG, AGE27921.1, coaD, AGE28072.1, coaBC, dut, AGE28108.1, thiC, rsgA -> Mixed, incl. Vitamin metabolic process, and Terpenoid backbone biosynthesis
ipk, AGE24208.1, ispH, adk, dxr, ispD, ispF, AGE25873.1, ribH-2, AGE27172.1, xseA, ispG, AGE27371.1, AGE27539.1, thiE, xseB, AGE27599.1, dxs, AGE27602.1, AGE27603.1, AGE27604.1, ribA, thiL, nusB, ribH, ribB, AGE27611.1, ribD, nrdR, AGE27614.1, AGE27615.1, thiG, AGE27921.1, AGE28072.1, thiC, rsgA -> Mixed, incl. Riboflavin metabolism, and Terpenoid backbone biosynthesis
